Oxidative phosphorylation in Rariglobus hedericola

Class: Energy metabolism. Proteins placed by automatic annotation (unreviewed entries).

Member: cytochrome-c oxidase (EC 7.1.1.9). Genes: ctaD (FPL22_00105, A0A556QM71)
  4 Fe(II)-[cytochrome c] + O2 + 8 H(+)(in) = 4 Fe(III)-[cytochrome c] + 2 H2O + 4 H(+)(out) [RHEA:11436]
